Lysine degradation - Clostridium scindens
KEGG pathway csci00310
Organism: Clostridium scindens (Prokaryotes > Bacteria > Clostridia > Lachnoclostridium)
Derived from the reference map by orthology, which does not show that the pathway is active here.
Class: Metabolism > Amino acid metabolism

[Reactions]
- Enzyme N6-(dihydrolipoyl)lysine => Enzyme N6-(lipoyl)lysine. Enzyme N6-(dihydrolipoyl)lysine + NAD+ <=> Enzyme N6-(lipoyl)lysine + NADH + H+ (R07618, EC 1.8.1.4). Catalysed by dihydrolipoyl dehydrogenase: pdhD_1 (HDCHBGLK_02184), pdhD_2 (HDCHBGLK_03303).
- L-Lysine <=> (3S)-3,6-Diaminohexanoate (R00461, EC 5.4.3.2). Catalysed by lysine 2,3-aminomutase: kamA (HDCHBGLK_00354).
- 4-Trimethylammoniobutanal => 4-Trimethylammoniobutanoate. 4-Trimethylammoniobutanal + NAD+ + H2O <=> 4-Trimethylammoniobutanoate + NADH + H+ (R03283, EC 1.2.1.3). Catalysed by aldehyde dehydrogenase (NAD+): betB (HDCHBGLK_02275).

[Compounds on the reference map, across all species]
Acetyl-CoA; 2-Oxoglutarate; Glycine; Succinate; L-Lysine; Thiamin diphosphate; Butanoyl-CoA; Acetoacetate; 2-Oxoadipate; Acetoacetyl-CoA; L-Pipecolate; 5-Aminopentanoate; N6-(L-1,3-Dicarboxypropyl)-L-lysine; (S)-2,3,4,5-Tetrahydropyridine-2-carboxylate; Carnitine; Glutarate; Glutaryl-CoA; D-Lysine; Crotonoyl-CoA; L-2-Aminoadipate; 5-Aminopentanamide; (R)-2-Hydroxyglutarate; (3S)-3,6-Diaminohexanoate; (S)-3-Hydroxybutanoyl-CoA; 4-Trimethylammoniobutanal; 4-Trimethylammoniobutanoate; (3S,5S)-3,5-Diaminohexanoate; Procollagen 5-hydroxy-L-lysine; (3S)-3-Hydroxy-N6,N6,N6-trimethyl-L-lysine; Cadaverine; Protein lysine; N6-Acetyl-L-lysine; 5-Acetamidopentanoate; (S)-2-Hydroxyglutarate; 6-Amino-2-oxohexanoate; 5-Oxopentanoate; 5-Phosphooxy-L-lysine; (S)-5-Amino-3-oxohexanoic acid; N6,N6,N6-Trimethyl-L-lysine; D-Lysopine; L-2-Aminoadipate 6-semialdehyde; Delta1-Piperideine-2-carboxylate; 5-(D-Galactosyloxy)-L-lysine-procollagen; (2R,5S)-2,5-Diaminohexanoate; L-3-Aminobutyryl-CoA; Protein N6-methyl-L-lysine; Protein N6,N6-dimethyl-L-lysine; Protein N6,N6,N6-trimethyl-L-lysine; 6-Acetamido-2-oxohexanoate; 2-Amino-5-oxohexanoate; [Dihydrolipoyllysine-residue succinyltransferase] S-glutaryldihydrolipoyllysine; 5-Aminopentanal; Enzyme N6-(lipoyl)lysine; Enzyme N6-(dihydrolipoyl)lysine; L-Hydroxylysine; 4-Carboxy-1-hydroxybutyryl-ThPP

[Related pathways]
- Citrate cycle (TCA cycle); Lysine biosynthesis; Biotin metabolism
